Pathway: Mismatch repair - Sulfurospirillum multivorans
KEGG pathway smul03430
Organism: Sulfurospirillum multivorans (Prokaryotes > Bacteria > Campylobacterota > Sulfurospirillum)
Projected from a reference pathway through KEGG orthologs, so not all of it need apply to this organism.
Class: Genetic Information Processing > Replication and repair

Genes
* ligA1 (SMUL_1953): DNA ligase [NAD(+)] [K01972; EC 6.5.1.2]
* dnaE (SMUL_0833): DNA polymerase III alpha subunit [K02337; EC 2.7.7.7]
* dnaN (SMUL_0002): DNA polymerase III beta subunit [K02338; EC 2.7.7.7]
* SMUL_1100: DNA polymerase III subunit delta [K02340; EC 2.7.7.7]
* holB (SMUL_1957): DNA polymerase III subunit delta' [K02341; EC 2.7.7.7]
* SMUL_1040: DNA polymerase III epsilon subunit [K02342; EC 2.7.7.7]
* SMUL_2243: DNA polymerase III subunit epsilon family exonuclease [K02342; EC 2.7.7.7]
* SMUL_0598: DNA polymerase III subunits gamma and tau [K02343; EC 2.7.7.7]
* SMUL_1098: single-stranded DNA-binding protein [K03111]
* SMUL_1832: single-stranded DNA-binding protein [K03111]
* SMUL_0811: mismatch repair ATPase [K03555]
* xseA (SMUL_0358): exodeoxyribonuclease VII large subunit [K03601; EC 3.1.11.6]
* SMUL_0658: exodeoxyribonuclease 7 small subunit [K03602; EC 3.1.11.6]
* SMUL_2021: ATP-dependent DNA helicase UvrD/PcrA/Rep, epsilon proteobacterial type 1 [K03657; EC 5.6.2.4]
* SMUL_2272: ATP-dependent DNA helicase PcrA [K03657; EC 5.6.2.4]
* SMUL_1787: site-specific DNA-methyltransferase [K06223; EC 2.1.1.72]
* SMUL_3135: DNA adenine methylase [K06223; EC 2.1.1.72]
* SMUL_0664: recombination inhibitory protein MutS2 [K07456]
* SMUL_0100: single-stranded-DNA-specific exonuclease RecJ [K07462; EC 3.1.-.-]
* SMUL_1190: exonuclease [K10857; EC 3.1.11.-]
